A KEGG organism pathway
Organism: Agathobaculum sp. NTUH-O15-33 (Prokaryotes > Bacteria > Clostridia > Agathobaculum)
Projected from a reference pathway through KEGG orthologs, so not all of it need apply to this organism.

[Reaction sequence 1]
1. Tetrahydrofolate <=> 5,10-Methylenetetrahydrofolate. 5,10-Methylenetetrahydrofolate + Glycine + H2O <=> Tetrahydrofolate + L-Serine (R00945, EC 2.1.2.1). Catalysed by glycine hydroxymethyltransferase: glyA (RWV98_11020).
2. 5,10-Methylenetetrahydrofolate <=> 5,10-Methenyltetrahydrofolate. 5,10-Methylenetetrahydrofolate + NADP+ <=> 5,10-Methenyltetrahydrofolate + NADPH (R01220, EC 1.5.1.5). Catalysed by methylenetetrahydrofolate dehydrogenase (NADP+) / methenyltetrahydrofolate cyclohydrolase: folD (RWV98_01935).
3. 5,10-Methenyltetrahydrofolate <=> 10-Formyltetrahydrofolate. 5,10-Methenyltetrahydrofolate + H2O <=> 10-Formyltetrahydrofolate + H+ (R01655, EC 3.5.4.9). Catalysed by methylenetetrahydrofolate dehydrogenase (NADP+) / methenyltetrahydrofolate cyclohydrolase: folD.
4. 10-Formyltetrahydrofolate <=> Tetrahydrofolate. Tetrahydrofolate + Formate + ATP <=> ADP + Orthophosphate + 10-Formyltetrahydrofolate (R00943, EC 6.3.4.3). Catalysed by formate--tetrahydrofolate ligase: RWV98_14425.

[Further reactions]
  Betaine aldehyde => Betaine. Betaine aldehyde + NAD+ + H2O <=> Betaine + NADH + 2 H+ (R02565, EC 1.2.1.8). Catalysed by betaine-aldehyde dehydrogenase: RWV98_18245.
  Betaine aldehyde => Betaine. Betaine aldehyde + NADP+ + H2O <=> Betaine + NADPH + 2 H+ (R02566, EC 1.2.1.8). Catalysed by betaine-aldehyde dehydrogenase: RWV98_18245.
  L-Methionine => S-Adenosyl-L-methionine. Orthophosphate + Diphosphate + S-Adenosyl-L-methionine <=> ATP + L-Methionine + H2O (R00177, EC 2.5.1.6). Catalysed by S-adenosylmethionine synthetase: RWV98_07045, metK (RWV98_15050).
  5-Methyltetrahydrofolate <=> Tetrahydrofolate. 5-Methyltetrahydrofolate + L-Homocysteine <=> Tetrahydrofolate + L-Methionine (R00946, EC 2.1.1.13). Catalysed by 5-methyltetrahydrofolate--homocysteine methyltransferase: RWV98_09870.
  5,10-Methylenetetrahydrofolate <=> Tetrahydrofolate. 5,10-Methylenetetrahydrofolate + dUMP + NADPH + H+ <=> Tetrahydrofolate + dTMP + NADP+ (R06613, EC 2.1.1.148). Catalysed by thymidylate synthase (FAD): thyX (RWV98_09405).
  5,10-Methylenetetrahydrofolate => 5-Methyltetrahydrofolate. 5-Methyltetrahydrofolate + NAD+ <=> 5,10-Methylenetetrahydrofolate + NADH + H+ (R07168, EC 1.5.1.54). Catalysed by methylenetetrahydrofolate reductase (NADH): metF (RWV98_09855).
  Folinic acid => 5,10-Methenyltetrahydrofolate. ATP + Folinic acid + H+ <=> ADP + Orthophosphate + 5,10-Methenyltetrahydrofolate (R02301, EC 6.3.3.2). Catalysed by 5-formyltetrahydrofolate cyclo-ligase: RWV98_09425.
  5,10-Methenyltetrahydrofolate => Tetrahydrofolate. 5'-Phosphoribosylglycinamide + 5,10-Methenyltetrahydrofolate + H2O <=> 5'-Phosphoribosyl-N-formylglycinamide + Tetrahydrofolate (R04326, EC 2.1.2.2). Catalysed by phosphoribosylglycinamide formyltransferase 1: purN (RWV98_04850).
  10-Formyltetrahydrofolate <=> Tetrahydrofolate. 10-Formyltetrahydrofolate + 5'-Phosphoribosylglycinamide <=> Tetrahydrofolate + 5'-Phosphoribosyl-N-formylglycinamide (R04325, EC 2.1.2.2). Catalysed by phosphoribosylglycinamide formyltransferase 1: purN.
  10-Formyltetrahydrofolate <=> Tetrahydrofolate. 10-Formyltetrahydrofolate + 1-(5'-Phosphoribosyl)-5-amino-4-imidazolecarboxamide <=> Tetrahydrofolate + 1-(5'-Phosphoribosyl)-5-formamido-4-imidazolecarboxamide (R04560, EC 2.1.2.3). Catalysed by phosphoribosylaminoimidazolecarboxamide formyltransferase / IMP cyclohydrolase: RWV98_04865.

[Other genes on the map]
  lpdA (RWV98_10340): dihydrolipoyl dehydrogenase [K00382; EC 1.8.1.4]

The pathway described above: One carbon pool by folate - Agathobaculum sp. NTUH-O15-33
KEGG pathway agat00670
Class: Metabolism > Metabolism of cofactors and vitamins

[Modules complete in this genome]
  C1-unit interconversion, prokaryotes (M00140)
